DNA damage response > DNA-protein crosslink (DPC) repair > tyrosyl-DNA phosphodiesterase (TDP1)
Triticum aestivum, MapMan bin assignment (PLAZA 5.0)

Identifier: 14.10.1
Parent bin: DNA damage response > DNA-protein crosslink (DPC) repair

Genes assigned to this bin (3):
- LOC123044642 (tyrosyl-DNA phosphodiesterase 1)
- LOC123052521 (tyrosyl-DNA phosphodiesterase 1)
- LOC123188400 (tyrosyl-DNA phosphodiesterase 1)
